Glutathione metabolism in Nothocercus nigrocapillus

Class: Sulfur metabolism. Proteins placed by automatic annotation (unreviewed entries).

Member: glutathione gamma-glutamate hydrolase (EC 3.4.19.13); gamma-glutamyltransferase (EC 2.3.2.2). Genes: Ggt1 (NOTNIG_R10038, A0A851SXB0)
  an S-substituted glutathione + H2O = an S-substituted L-cysteinylglycine + L-glutamate [RHEA:59468]
  an N-terminal (5-L-glutamyl)-[peptide] + an alpha-amino acid = 5-L-glutamyl amino acid + an N-terminal L-alpha-aminoacyl-[peptide] [RHEA:23904]
  glutathione + H2O = L-cysteinylglycine + L-glutamate [RHEA:28807]
